Various types of N-glycan biosynthesis - Talpa occidentalis (Iberian mole)
KEGG pathway tod00513
Organism: Talpa occidentalis (Iberian mole) (Eukaryotes > Animals > Mammals > Eulipotyphla)
Projected from a reference pathway through KEGG orthologs, so not all of it need apply to this organism.
Class: Metabolism > Glycan biosynthesis and metabolism

[Reactions]
- (Glc)3 (GlcNAc)2 (Man)9 (PP-Dol)1 + Protein asparagine => Dolichyl diphosphate + (Glc)3 (GlcNAc)2 (Man)9 (Asn)1. Protein asparagine + G00008 <=> Dolichyl diphosphate + G00009 (R05976, EC 2.4.99.18). Catalysed by dolichyl-diphosphooligosaccharide---protein glycosyltransferase subunit 4: 119243613, OST4 (119259488); dolichyl-diphosphooligosaccharide---protein glycosyltransferase: STT3A (119240816), STT3B (119257567); dolichyl-diphosphooligosaccharide---protein glycosyltransferase subunit 1 (ribophorin I): RPN1 (119256211); dolichyl-diphosphooligosaccharide---protein glycosyltransferase subunit 2 (ribophorin II): RPN2 (119233053); dolichyl-diphosphooligosaccharide---protein glycosyltransferase subunit DAD1/OST2: DAD1 (119238900); dolichyl-diphosphooligosaccharide---protein glycosyltransferase subunit DDOST/WBP1: DDOST (119235160); dolichyl-diphosphooligosaccharide---protein glycosyltransferase subunit MAGT1/TUSC3: MAGT1 (119245605), TUSC3 (119257760); oligosaccharyltransferase complex subunit OSTC: OSTC (119243639); transmembrane protein 258: TMEM258 (119250109), 119253200; dolichyl-diphosphooligosaccharide--protein glycosyltransferase subunit KCP2: KRTCAP2 (119235265).
- (GlcNAc)2 (Man)9 (Asn)1 => (GlcNAc)2 (Man)8 (Asn)1. H2O + G00011 <=> D-Mannose + G10694 (R06722, EC 3.2.1.209). Catalysed by endoplasmic reticulum Man9GlcNAc2 1,2-alpha-mannosidase: MAN1B1 (119231168).
- (GlcNAc)2 (Man)8 (Asn)1 => (GlcNAc)2 (Man)5 (Asn)1. G10694 + 3 H2O <=> G00012 + 3 D-Mannose (R12479, EC 3.2.1.113). Catalysed by mannosyl-oligosaccharide alpha-1,2-mannosidase: MAN1C1 (119236521), MAN1A2 (119236697), MAN1A1 (119251516).
- (GlcNAc)2 (Man)5 (Asn)1 => (GlcNAc)3 (Man)5 (Asn)1. UDP-N-acetyl-D-glucosamine + G00012 <=> UDP + G00013 (R05983, EC 2.4.1.101). Catalysed by alpha-1,3-mannosyl-glycoprotein beta-1,2-N-acetylglucosaminyltransferase: MGAT1 (119235216).
- (GlcNAc)3 (Man)5 (Asn)1 => (GlcNAc)3 (Man)3 (Asn)1. G00013 + 2 H2O <=> G00014 + 2 alpha-D-Mannose (R05984, EC 3.2.1.114). Catalysed by alpha-mannosidase II: MAN2A2 (119244240), MAN2A1 (119260546).
- (GlcNAc)3 (Man)3 (Asn)1 => (GlcNAc)4 (Man)3 (Asn)1. UDP-N-acetyl-D-glucosamine + G00014 <=> UDP + G00015 (R05985, EC 2.4.1.143). Catalysed by alpha-1,6-mannosyl-glycoprotein beta-1,2-N-acetylglucosaminyltransferase: MGAT2 (119239061).
- (GlcNAc)4 (Man)3 (Asn)1 => Core fucose. GDP-L-fucose + G00015 <=> GDP + Core fucose (R05988, EC 2.4.1.68). Catalysed by glycoprotein 6-alpha-L-fucosyltransferase: FUT8 (119239196).
- Core fucose => (Gal)2 (GlcNAc)4 (LFuc)1 (Man)3 (Asn)1. 2 UDP-D-galactose + Core fucose <=> 2 UDP + G00017 (R05989, EC 2.4.1.38). Catalysed by beta-1,4-galactosyltransferase 1: B4GALT1 (119232854); beta-1,4-galactosyltransferase 2: B4GALT2 (119235997); beta-1,4-galactosyltransferase 3: B4GALT3 (119241378).
- (GlcNAc)3 (Man)3 (Asn)1 => (GlcNAc)3 (LFuc)1 (Man)3 (Asn)1. GDP-L-fucose + G00014 <=> GDP + G10770 (R09319, EC 2.4.1.68). Catalysed by glycoprotein 6-alpha-L-fucosyltransferase: FUT8.
- (Gal)1 (GlcNAc)3 (LFuc)1 (Man)3 (Asn)1 => (Gal)1 (GlcNAc)2 (LFuc)1 (Man)3 (Asn)1. G13057 + H2O <=> N-Acetyl-D-glucosamine + G13058 (R09323, EC 3.2.1.52). Catalysed by hexosaminidase: HEXD (119231970).
- UDP-N-acetyl-D-glucosamine + N-Acetyl-D-glucosaminyldiphosphodolichol <=> UDP + N,N'-Chitobiosyldiphosphodolichol (R05970, EC 2.4.1.141). Catalysed by beta-1,4-N-acetylglucosaminyltransferase: ALG13 (119245551); beta-1,4-N-acetylglucosaminyltransferase: ALG14 (119235680).
- GDP-D-mannose + N,N'-Chitobiosyldiphosphodolichol <=> GDP + G00003 (R05972, EC 2.4.1.142). Catalysed by beta-1,4-mannosyltransferase: ALG1 (119241958).
- GDP-D-mannose + G00003 <=> GDP + G00004 (R05973, EC 2.4.1.132). Catalysed by alpha-1,3/alpha-1,6-mannosyltransferase: ALG2 (119231085).
- UDP-N-acetyl-D-glucosamine + G00015 <=> UDP + G00020 (R05987, EC 2.4.1.145). Catalysed by alpha-1,3-mannosylglycoprotein beta-1,4-N-acetylglucosaminyltransferase A/B: MGAT4D (119233909), MGAT4B (119235796), MGAT4A (119259247).
- G00005 + GDP-D-mannose <=> G10526 + GDP (R06127, EC 2.4.1.131). Catalysed by alpha-1,2-mannosyltransferase: ALG11 (119258871).
- G10526 + GDP-D-mannose <=> G00006 + GDP (R06128, EC 2.4.1.131). Catalysed by alpha-1,2-mannosyltransferase: ALG11.
- GDP-D-mannose + G00004 <=> GDP + G00005 (R06238, EC 2.4.1.257). Catalysed by alpha-1,3/alpha-1,6-mannosyltransferase: ALG2.
- Dolichyl phosphate D-mannose + G00006 <=> Dolichyl phosphate + G10595 (R06258, EC 2.4.1.258). Catalysed by alpha-1,3-mannosyltransferase: ALG3 (119257343).
- Dolichyl phosphate D-mannose + G10596 <=> Dolichyl phosphate + G10597 (R06260, EC 2.4.1.260). Catalysed by alpha-1,6-mannosyltransferase: ALG12 (119247142).
- Dolichyl phosphate D-mannose + G10597 <=> Dolichyl phosphate + G00007 (R06261, EC 2.4.1.261). Catalysed by alpha-1,2-mannosyltransferase: ALG9 (119240661).

[Interactions and regulation (reference wiring, genes placed by orthology)]
- MAN1B1 is linked to MAN1C1/MAN1A2/MAN1A1 (relation type not given).
- MAN1C1/MAN1A2/MAN1A1 is linked to MGAT1 (relation type not given).
- MGAT1 is linked to MAN2A2/MAN2A1 (relation type not given).
- MAN2A2/MAN2A1 is linked to MGAT2 (relation type not given).

[Other genes on the map]
- ST3GAL3 (119236385): CMP-N-acetylneuraminate-beta-1,4-galactoside alpha-2,3-sialyltransferase isoform X1 [K00781; EC 2.4.3.6]
- B4GALNT3 (119247842): beta-1,4-N-acetylgalactosaminyltransferase 3 [K09656; EC 2.4.1.244]
- B4GALNT4 (119248775): LOW QUALITY PROTEIN: N-acetyl-beta-glucosaminyl-glycoprotein 4-beta-N-acetylgalactosaminyltransferase 1 [K09657; EC 2.4.1.244]
- CHST8 (119250417): carbohydrate 4-sulfotransferase 8 [K09672; EC 2.8.2.-]
- CHST9 (119243124): carbohydrate 4-sulfotransferase 9 [K09673; EC 2.8.2.-]
- HEXA (119238815): beta-hexosaminidase subunit alpha [K12373; EC 3.2.1.52]
- HEXB (119260691): beta-hexosaminidase subunit beta [K12373; EC 3.2.1.52]
- MGAT4C (119248274): alpha-1,3-mannosyl-glycoprotein 4-beta-N-acetylglucosaminyltransferase C isoform X3 [K13748; EC 2.4.1.201, 2.4.1.145]

[Modules complete in this genome]
- N-glycosylation by oligosaccharyltransferase (M00072)
